Subunit: NDUFB4
Organism: Homo sapiens

Predicted complexes listed under this subunit:
NDUFB4, LIFR [hu.MAP3]